Glyoxylate and dicarboxylate metabolism in Bacillus subtilis subsp subtilis 516 BAMY 102 633920 16710904
Subsystem of AGORA2 Bacillus subtilis subsp subtilis 516 BAMY 102 633920 16710904, a genome-scale metabolic model of Bacillus subtilis subsp subtilis 516 BAMY 102 633920 16710904, version 2.01. It holds 12 reactions and 17 genes.

reaction | equation | compartment | EC | gene rule | PMID
Formate Dehydrogenase | Formate + NAD+ → CO2 + NADH | cytosol | 1.2.1.2 | (ADB62_RS10745 or ADB62_RS15650) or (ADB62_RS16265 or ADB62_RS07520 or ADB62_RS16910) or ADB62_RS13455 | -
Glycoaldehyde:CO2 ligase | CO2 + glycolaldehyde → H+ + 3-hydroxypyruvate | cytosol | 4.1.1.40 | - | -
glu-L[c]:ferredoxin oxidoreductase (transaminating) | Oxidized ferredoxin + 2 L-glutamate ⇌ 2-Oxoglutarate + Reduced ferredoxin + L-glutamine | cytosol | 1.4.7.1 | ADB62_RS11370 | -
(R,R)-tartrate carboxy-lyase (D-glycerate-forming) | H+ + L-tartrate ⇌ CO2 + D-glycerate | cytosol | 4.1.1.73 | ADB62_RS19345 and ADB62_RS19345 | -
tartronate semialdehyde reductase, NADP | 2-Hydroxy-3-oxopropanoate + H+ + NADPH ⇌ D-glycerate + NADP+ | cytosol | 1.1.1.60 | ADB62_RS01600 | -
tartrate dehydrogenase | NAD+ + L-tartrate ⇌ H+ + NADH + Oxaloglycolate | cytosol | 1.1.1.93 | ADB62_RS19345 and ADB62_RS19345 | -
meso-Tartaric acid:NAD+ oxidoreductase | NAD+ + meso-Tartrate ⇌ H+ + NADH + Oxaloglycolate | cytosol | 1.1.1.93 | ADB62_RS19345 and ADB62_RS19345 | -
tartronate semialdehyde reductase irreversible | 2-Hydroxy-3-oxopropanoate + H+ + NADH → D-glycerate + NAD+ | cytosol | - | ADB62_RS01600 | -
Glyoxylate Oxidase | glyoxylate + H2O + NAD+ → 2 H+ + NADH + oxalate(2-) | cytosol | - | ADB62_RS09020 or ADB62_RS16610 or ADB62_RS12365 or ADB62_RS11890 or ADB62_RS12805 | -
Glycolate dehydrogenase (NAD) | glyoxylate + H+ + NADH → glycolate + NAD+ | cytosol | 1.1.1.26 | (ADB62_RS16260 or ADB62_RS05795) and ADB62_RS05795 | -
Glycolate oxidase | glycolate + O2 → glyoxylate + Hydrogen peroxide | cytosol | 1.1.3.15 | unknown gene and ADB62_RS14900 | -
Glycolate Dehydrogenase (NADP) | glyoxylate + H+ + NADPH → glycolate + NADP+ | cytosol | 1.1.1.79 | (ADB62_RS05795 or ADB62_RS16260) and ADB62_RS05795 | -

Genes: ADB62_RS10745, ADB62_RS15650, ADB62_RS16265, ADB62_RS07520, ADB62_RS16910, ADB62_RS13455, ADB62_RS11370, ADB62_RS09020, ADB62_RS16610, ADB62_RS12365, ADB62_RS11890, ADB62_RS12805, ADB62_RS16260, ADB62_RS05795, ADB62_RS14900, ADB62_RS19345, ADB62_RS01600